One subsystem of EMBL GEMs Nitratireductor indicus C115, a genome-scale metabolic model of Nitratireductor indicus C115: 12 reactions and 8 genes.
The model file names no subsystems; reactions are grouped by the subsystem or pathway that their identifiers have in BiGG, VMH, KEGG or MetaCyc, so a group may be only a fragment of its pathway.

- L-Arginine + H2O => Urea + L Ornithine in the cytosol. Arginase (EC 3.5.3.1), encoded by WP_009756533.1.
- Carbamoyl phosphate + L Ornithine <=> L-Citrulline + H+ + Phosphate in the cytosol. Ornithine carbamoyltransferase (EC 2.1.3.3), encoded by WP_009755736.1.
- (R)-2,3-Dihydroxy-3-methylpentanoate => H2O + R 2 Oxo 3 methylpentanoate in the cytosol. Dihydroxy acid dehydratase  2 3 dihydroxy 3 methylpentanoate, encoded by WP_009756581.1.
- H2O + L-Isoleucine + NAD+ <=> H+ + NADH + Ammonium + R 2 Oxo 3 methylpentanoate in the cytosol. Isoleucine dehydrogenase (EC 1.4.1.20, 1.4.1.9), encoded by WP_009452308.1.
- H2O + N-Formimidoyl-L-glutamate => L-Glutamate + Formamide in the cytosol. Formimidoylglutamase (EC 3.5.3.8), no gene assigned.
- L-Glutamate + 3-(Imidazol-4-yl)-2-oxopropyl phosphate => 2-Oxoglutarate + H+ + L-Histidinol phosphate in the cytosol. Histidinol phosphate transaminase (EC 2.6.1.9), encoded by WP_009452413.1.
- D-erythro-1-(Imidazol-4-yl)glycerol 3-phosphate + H+ => H2O + 3-(Imidazol-4-yl)-2-oxopropyl phosphate in the cytosol. Imidazoleglycerol phosphate dehydratase (EC 4.2.1.19), encoded by WP_009450972.1.
- H2O + S-Ribosyl-L-homocysteine => L-Homocysteine + D-Ribose in the cytosol. 5 deoxyribos 5 ylhomocysteinase (EC 4.4.1.21), no gene assigned.
- O-Succinyl-L-homoserine + Methanethiol => H+ + L-Methionine + Succinate in the cytosol. O succinylhomoserine lyase  methanethiol (EC 4.2.99.9), no gene assigned.
- Hydrogen peroxide + L-Methionine => H2O + L Methionine S oxide in the cytosol. L methionine S oxide reductase  H2O2, encoded by WP_009452307.1.
- Reduced thioredoxin + L Methionine S oxide => H2O + L-Methionine + Oxidized thioredoxin in the cytosol. L methionine S oxide reductase  trdrd (EC 1.8.4.13, 1.8.4.14), encoded by WP_009452307.1.
- L-Aspartate + 2-keto-4-methylthiobutyrate => L-Methionine + Oxaloacetate in the cytosol. 2 keto 4 methylthiobutyrate transamination, encoded by WP_009756579.1.

Subsystem: Amino acids and related molecules